One subsystem of AGORA2 Pseudomonas aeruginosa MPAO1 P2, a genome-scale metabolic model of Pseudomonas aeruginosa MPAO1 P2, version 2.01: 21 reactions and 61 genes.
Reactions are grouped by the subsystem they have in other AGORA2 strains.

- ATP + 5-Phospho-alpha-D-ribose 1-diphosphate => Diphosphate + 1-(5-Phosphoribosyl)-ATP in the cytoplasm. ATP phosphoribosyltransferase (EC 2.4.2.17), encoded by WP_003098837.1 or O1Q_RS34395 or (unknown gene and (O1Q_RS46280 or WP_003095644.1)). MetaNetX MNXR68424.
- H2O + 1-(5-Phosphoribosyl)-ATP => H+ + Diphosphate + 1-(5-Phosphoribosyl)-AMP in the cytoplasm. phosphoribosyl-ATP pyrophosphatase (EC 3.6.1.31), encoded by (O1Q_RS47725 or WP_003103458.1) and (WP_003095888.1 or O1Q_RS47730). MetaNetX MNXR4426.
- H2O + 1-(5-Phosphoribosyl)-AMP => 1-(5-Phosphoribosyl)-5-[(5-phosphoribosylamino)methylideneamino]imidazole-4-carboxamide in the cytoplasm. phosphoribosyl-AMP cyclohydrolase (EC 3.5.4.19), encoded by ((WP_003095888.1 or O1Q_RS47730) and (O1Q_RS47725 or WP_003103458.1)) or O1Q_RS56020. MetaNetX MNXR4424.
- 1-(5-Phosphoribosyl)-5-[(5-phosphoribosylamino)methylideneamino]imidazole-4-carboxamide <=> 5-[(5-phospho-1-deoxyribulos-1-ylamino)methylideneamino]-1-(5-phosphoribosyl)imidazole-4-carboxamide in the cytoplasm. 1-(5-phosphoribosyl)-5-[(5-phosphoribosylamino)methylideneamino)imidazole-4-carboxamide isomerase (EC 5.3.1.16), encoded by O1Q_RS53645. MetaNetX MNXR4439.
- L-glutamine + 5-[(5-phospho-1-deoxyribulos-1-ylamino)methylideneamino]-1-(5-phosphoribosyl)imidazole-4-carboxamide => 5-Amino-1-(5-Phospho-D-ribosyl)imidazole-4-carboxamide + D-erythro-1-(Imidazol-4-yl)glycerol 3-phosphate + L-glutamate + H+ in the cytoplasm. Imidazole-glycerol-3-phosphate synthase (EC 2.4.2.-), encoded by O1Q_RS53655 and (WP_003106334.1 or WP_003113421.1 or O1Q_RS53640). MetaNetX MNXR31741.
- D-erythro-1-(Imidazol-4-yl)glycerol 3-phosphate => H2O + 3-(Imidazol-4-yl)-2-oxopropyl phosphate in the cytoplasm. imidazoleglycerol-phosphate dehydratase (EC 4.2.1.19), encoded by WP_003096088.1 or O1Q_RS53660 or WP_003100955.1 or O1Q_RS52670. MetaNetX MNXR3090.
- 2-Oxoglutarate + L-Histidinol phosphate <=> L-glutamate + 3-(Imidazol-4-yl)-2-oxopropyl phosphate in the cytoplasm. Histidinol-phosphate aminotransferase (EC 2.6.1.9), encoded by (WP_003115433.1 or O1Q_RS34385) and O1Q_RS44085. MetaNetX MNXR31722.
- H2O + L-Histidinol phosphate => L-Histidinol + phosphate in the cytoplasm. histidinol-phosphatase (EC 3.1.3.15), encoded by O1Q_RS43775. MetaNetX MNXR2969.
- H2O + L-Histidinol + 2 NAD+ => 3 H+ + L-histidine + 2 NADH in the cytoplasm. histidinol dehydrogenase (EC 1.1.1.23), encoded by O1Q_RS34390 or WP_003094326.1. MetaNetX MNXR2968.
- L-histidine => Ammonium + Urocanate in the cytoplasm. Histidase (EC 4.3.1.3), encoded by O1Q_RS47580 or O1Q_RS47605 or WP_003114461.1. MetaNetX MNXR83116.
- H2O + Urocanate => 4-Imidazolone-5-propanoate in the cytoplasm. Urocanase (EC 4.2.1.49), encoded by O1Q_RS47570 or WP_003095958.1. KEGG R02914; MetaNetX MNXR105150.
- 4-Imidazolone-5-propanoate + H2O => N-Formimidoyl-L-glutamate + H+ in the cytoplasm. Imidazolonepropionase (EC 3.5.2.7), encoded by O1Q_RS47610 or WP_003114456.1. Rhea 23663; KEGG R02288; MetaNetX MNXR100896.
- N-Formimidoyl-L-glutamate + H2O + H+ => Formamide + L-glutamate in the cytoplasm. formimidoylglutamase (EC 3.5.3.8), encoded by O1Q_RS44035 or O1Q_RS49460. MetaNetX MNXR33152.
- N-Formimidoyl-L-glutamate + H2O + H+ <=> N-Formyl-L-glutamate + Ammonium in the cytoplasm. N-Formimino-L-glutamate iminohydrolase (EC 3.5.3.8), encoded by O1Q_RS47540. MetaNetX MNXR93753.
- H2O + N-Formyl-L-glutamate => Formate + L-glutamate in the cytoplasm. Nforglu[c] amidohydrolase irreversible, encoded by WP_003095940.1 or O1Q_RS47615.
- H2O + N-Formyl-L-aspartate <=> L-aspartate + Formate in the cytoplasm. N-Formyl-L-aspartate amidohydrolase, encoded by WP_003112290.1 or O1Q_RS46390.
- H+ + L-histidine => CO2 + Histamine in the cytoplasm. Histidine Decarboxylase (EC 4.1.1.22, 4.1.1.28), encoded by WP_003113850.1 or O1Q_RS33300. Rhea 20843; KEGG R01167; MetaNetX MNXR100581.
- L-Histidinol + NAD+ <=> H+ + L-Histidinal + NADH in the cytoplasm. L-histidinol:NAD+ oxidoreductase, encoded by O1Q_RS34390 or WP_003094326.1 or WP_003094326.1 or O1Q_RS34390. MetaNetX MNXR58251.
- H2O + L-Histidinal + NAD+ => 2 H+ + L-histidine + NADH in the cytoplasm. L-histidinal:NAD+ oxidoreductase, encoded by WP_003094326.1 or O1Q_RS34390 or WP_003094326.1 or O1Q_RS34390. MetaNetX MNXR59227.
- H2O + imidazole-4-acetaldehyde + NAD+ => 2 H+ + imidazol-4-ylacetate + NADH in the cytoplasm. Imidazole Acetaldeyde Dehydrogenase (EC 1.2.1.3), encoded by WP_003112906.1 or WP_003112530.1 or WP_003112672.1 or WP_003114170.1 or O1Q_RS46890 or WP_003101377.1 or O1Q_RS55085 or WP_003101230.1 or O1Q_RS41640 or WP_003113704.1 or WP_003098285.1 or O1Q_RS46535 or WP_003113043.1 or WP_003114258.1 or WP_003107137.1 or WP_003115507.1 or O1Q_RS47105 or WP_003102149.1. Rhea 31062; KEGG R04065; MetaNetX MNXR95745.
- H2O + Indole-3-acetamide => indole-3-acetate + Ammonium in the cytoplasm. iad[c] amidohydrolase (EC 3.5.1.4), encoded by O1Q_RS35010 or O1Q_RS32855 or O1Q_RS52070. MetaNetX MNXR81679.

Subsystem: Histidine metabolism